LPS O-antigen biosynthesis in Halopseudomonas litoralis

Class: Bacterial outer membrane biogenesis. Proteins placed by automatic annotation (unreviewed entries).

Member: dTDP-4-dehydrorhamnose reductase (EC 1.1.1.133). Genes: SAMN05216198_3781 (A0A1H1XY26)
  dTDP-beta-L-rhamnose + NADP(+) = dTDP-4-dehydro-beta-L-rhamnose + NADPH + H(+) [RHEA:21796]
